One subsystem of EMBL GEMs Thalassospira mesophila JCM 18969, a genome-scale metabolic model of Thalassospira mesophila JCM 18969: 30 reactions and 27 genes.
The model file names no subsystems; reactions are grouped by the subsystem or pathway that their identifiers have in BiGG, VMH, KEGG or MetaCyc, so a group may be only a fragment of its pathway.

reaction | equation | compartment | EC | gene rule | PMID
D-alanine-D-alanine dipeptidase | D-Alanyl-D-alanine + H2O -> 2 D-Alanine | cytosol | 3.4.13.22 | WP_085578417.1 | -
Murein D,D-endopeptidase (murein4px4px4p) (periplasm) | H2O + Three disacharide linked murein units (tetrapeptide crosslinked tetrapeptide (A2pm->D-ala) & tetrapeptide corsslinked tetrapeptide (A2pm->D-ala)) (middle of chain) -> Three disacharide linked murein units (tetrapeptide crosslinked tetrapeptide (A2pm->D-ala), one uncrosslinked tetrapaptide) (middle of chain) | periplasm | - | - | -
Murein lytic transglycosylase (murein4px4p4p) (periplasm) | Three disacharide linked murein units (tetrapeptide crosslinked tetrapeptide (A2pm->D-ala), one uncrosslinked tetrapaptide) (middle of chain) -> N-Acetyl-D-glucosamine(anhydrous)N-Acetylmuramyl-tetrapeptide + Two disacharide linked murein units, tetrapeptide corsslinked tetrapeptide (A2pm->D-ala) (middle of chain) | periplasm | - | WP_085578493.1 or WP_085579884.1 or WP_085582112.1 or WP_085583046.1 or WP_085583228.1 | -
N-Acetyl-D-glucosamine(anhydrous)N-Acetylmuramyl-tetrapeptide amidase (periplasm) | N-Acetyl-D-glucosamine(anhydrous)N-Acetylmuramyl-tetrapeptide + H2O -> L-alanine-D-glutamate-meso-2,6-diaminoheptanedioate-D-alanine + N-Acetyl-D-glucosamine(anhydrous)N-Acetylmuramic acid | periplasm | - | WP_085584116.1 | -
Tetrapeptide (LalaDgluMdapDala) transport via ABC system (periplasm) | ATP [cytosol] + H2O [cytosol] + L-alanine-D-glutamate-meso-2,6-diaminoheptanedioate-D-alanine [periplasm] -> L-alanine-D-glutamate-meso-2,6-diaminoheptanedioate-D-alanine [cytosol] + ADP [cytosol] + H+ [cytosol] + Phosphate [cytosol] | several | - | WP_085582309.1 and WP_085582311.1 and WP_085582313.1 and WP_085582315.1 and WP_085582317.1 | -
Tetrapeptide L,D-carboxypeptidase | L-alanine-D-glutamate-meso-2,6-diaminoheptanedioate-D-alanine + H2O -> L-alanine-D-glutamate-meso-2,6-diaminoheptanedioate + D-Alanine | cytosol | - | - | -
L-alanyl-gamma-D-glutamyl-meso-diaminopimelate hydrolase | L-alanine-D-glutamate-meso-2,6-diaminoheptanedioate + H2O -> Meso-2,6-Diaminoheptanedioate + L-alanine-D-glutamate | cytosol | - | - | -
L-alanyl-gamma-glutamate epimerase | L-alanine-D-glutamate <-> L-alanine-L-glutamate | cytosol | 5.1.1.20 | WP_085581416.1 | -
L-alanyl-gamma-L-glutamate peptidase | L-alanine-L-glutamate + H2O -> L-Alanine + L-Glutamate | cytosol | 3.4.13.18 | WP_085581718.1 | -
UDP-N-acetylmuramate:L-alanyl-gamma-D-glutamyl-meso-diaminopimelate ligase | L-alanine-D-glutamate-meso-2,6-diaminoheptanedioate + ATP + UDP-N-acetylmuramate -> ADP + H+ + Phosphate + UDP-N-acetylmuramoyl-L-alanyl-D-gamma-glutamyl-meso-2,6-diaminopimelate | cytosol | - | - | -
GlcNAc-anhMurNAc transport in via proton symport (periplasm) | N-Acetyl-D-glucosamine(anhydrous)N-Acetylmuramic acid [periplasm] + H+ [periplasm] -> N-Acetyl-D-glucosamine(anhydrous)N-Acetylmuramic acid [cytosol] + H+ [cytosol] | several | - | WP_085578632.1 | -
N-Acetyl-D-glucosamine(anhydrous)N-Acetylmuramyl beta -1,4-N-acetylglucosaminidase | N-Acetyl-D-glucosamine(anhydrous)N-Acetylmuramic acid + H2O -> N-Acetyl-D-glucosamine + 1,6-anhydrous-N-Acetylmuramate | cytosol | - | WP_085582937.1 or WP_085585274.1 | -
N-acetylglucosamine kinase | N-Acetyl-D-glucosamine + ATP -> N-Acetyl-D-glucosamine 6-phosphate + ADP + H+ | cytosol | 2.7.1.59 | WP_085579486.1 | -
1,6-anhydrous-N-Acetylmuramate kinase | 1,6-anhydrous-N-Acetylmuramate + ATP + H2O -> N-acetylmuramate 6-phosphate + ADP + H+ | cytosol | - | WP_085584147.1 | -
GlcNAc-anhMurNAc tetrapeptide transport in via proton symport (periplasm) | N-Acetyl-D-glucosamine(anhydrous)N-Acetylmuramyl-tetrapeptide [periplasm] + H+ [periplasm] -> N-Acetyl-D-glucosamine(anhydrous)N-Acetylmuramyl-tetrapeptide [cytosol] + H+ [cytosol] | several | - | WP_085578632.1 | -
N-Acetyl-D-glucosamine(anhydrous)N-Acetylmuramyl-tetrapeptide amidase | N-Acetyl-D-glucosamine(anhydrous)N-Acetylmuramyl-tetrapeptide + H2O -> L-alanine-D-glutamate-meso-2,6-diaminoheptanedioate-D-alanine + N-Acetyl-D-glucosamine(anhydrous)N-Acetylmuramic acid | cytosol | - | WP_085582527.1 | -
N-Acetyl-D-glucosamine(anhydrous)N-Acetylmuramyl-tetrapeptide beta -1,4-N-acetylglucosaminidase | N-Acetyl-D-glucosamine(anhydrous)N-Acetylmuramyl-tetrapeptide + H2O -> N-Acetyl-D-glucosamine + 1,6-anhydrous-N-Acetylmuramyl-tetrapeptide | cytosol | - | WP_085582937.1 or WP_085585274.1 | -
Anhydrous-N-Acetylmuramyl-tetrapeptide amidase | 1,6-anhydrous-N-Acetylmuramyl-tetrapeptide + H2O -> L-alanine-D-glutamate-meso-2,6-diaminoheptanedioate-D-alanine + 1,6-anhydrous-N-Acetylmuramate | cytosol | - | WP_085582527.1 | -
Murein D,D-endopeptidase (murein4px4p) (periplasm) | H2O + Two disacharide linked murein units, tetrapeptide corsslinked tetrapeptide (A2pm->D-ala) (middle of chain) -> Two linked disacharide tetrapeptide murein units (uncrosslinked, middle of chain) | periplasm | - | - | -
Murein lytic transglycosylase (murein4p4p) (periplasm) | Two linked disacharide tetrapeptide murein units (uncrosslinked, middle of chain) -> 2 N-Acetyl-D-glucosamine(anhydrous)N-Acetylmuramyl-tetrapeptide | periplasm | - | WP_085578493.1 or WP_085579884.1 or WP_085582112.1 or WP_085583046.1 or WP_085583228.1 | -
Murein L,D-endopeptidase (murein3px3p) (periplasm) | H2O + Two disacharide linked murein units, tripeptide crosslinked tripeptide (A2pm->A2pm) (middle of chain) -> Two linked disacharide tripeptide murein units (uncrosslinked, middle of chain) | periplasm | - | WP_085579567.1 or WP_085579621.1 or WP_085579623.1 or WP_085580199.1 or WP_085580533.1 or WP_085583234.1 or WP_085584330.1 | -
Murein lytic transglycosylase (murein3p3p) (periplasm) | Two linked disacharide tripeptide murein units (uncrosslinked, middle of chain) -> 2 N-Acetyl-D-glucosamine(anhydrous)N-Acetylmuramyl-tripeptide | periplasm | - | WP_085578493.1 or WP_085579884.1 or WP_085582112.1 or WP_085583046.1 or WP_085583228.1 | -
N-Acetyl-D-glucosamine(anhydrous)N-Acetylmuramyl-tripeptide amidase (periplasm) | N-Acetyl-D-glucosamine(anhydrous)N-Acetylmuramyl-tripeptide + H2O -> L-alanine-D-glutamate-meso-2,6-diaminoheptanedioate + N-Acetyl-D-glucosamine(anhydrous)N-Acetylmuramic acid | periplasm | - | WP_085584116.1 | -
Tripeptide (LalaDgluMdap) transport via ABC system (periplasm) | ATP [cytosol] + H2O [cytosol] + L-alanine-D-glutamate-meso-2,6-diaminoheptanedioate [periplasm] -> L-alanine-D-glutamate-meso-2,6-diaminoheptanedioate [cytosol] + ADP [cytosol] + H+ [cytosol] + Phosphate [cytosol] | several | - | - | -
GlcNAc-anhMurNAc tripeptide transport in via proton symport (periplasm) | N-Acetyl-D-glucosamine(anhydrous)N-Acetylmuramyl-tripeptide [periplasm] + H+ [periplasm] -> N-Acetyl-D-glucosamine(anhydrous)N-Acetylmuramyl-tripeptide [cytosol] + H+ [cytosol] | several | - | WP_085578632.1 | -
N-Acetyl-D-glucosamine(anhydrous)N-Acetylmuramyl-tripeptide amidase | N-Acetyl-D-glucosamine(anhydrous)N-Acetylmuramyl-tripeptide + H2O -> L-alanine-D-glutamate-meso-2,6-diaminoheptanedioate + N-Acetyl-D-glucosamine(anhydrous)N-Acetylmuramic acid | cytosol | - | WP_085582527.1 | -
N-Acetyl-D-glucosamine(anhydrous)N-Acetylmuramyl-tripeptide beta -1,4-N-acetylglucosaminidase | N-Acetyl-D-glucosamine(anhydrous)N-Acetylmuramyl-tripeptide + H2O -> N-Acetyl-D-glucosamine + 1,6-anhydrous-N-Acetylmuramyl-tripeptide | cytosol | - | WP_085582937.1 or WP_085585274.1 | -
Anhydrous-N-Acetylmuramyl-tripeptide amidase | 1,6-anhydrous-N-Acetylmuramyl-tripeptide + H2O -> L-alanine-D-glutamate-meso-2,6-diaminoheptanedioate + 1,6-anhydrous-N-Acetylmuramate | cytosol | - | WP_085582527.1 | -
Murein L,D-endopeptidase (murein5px3p) (periplasm) | H2O + Two disacharide linked murein units, pentapeptide corsslinked tripeptide (A2pm->A2pm) (middle of chain) -> Two linked disacharide pentapeptide and tripeptide murein units (uncrosslinked, middle of chain) | periplasm | - | WP_085579567.1 or WP_085579621.1 or WP_085579623.1 or WP_085580199.1 or WP_085580533.1 or WP_085583234.1 or WP_085584330.1 | -
Murein lytic transglycosylase (murein4p3p) (periplasm) | Two linked disacharide tetrapeptide and tripeptide murein units (uncrosslinked, middle of chain) -> N-Acetyl-D-glucosamine(anhydrous)N-Acetylmuramyl-tripeptide + N-Acetyl-D-glucosamine(anhydrous)N-Acetylmuramyl-tetrapeptide | periplasm | - | WP_085578493.1 or WP_085579884.1 or WP_085582112.1 or WP_085583046.1 or WP_085583228.1 | -

Subsystem: Murein Recycling